# evm.TU.supercontig_26.135 targets

Organism: Carica papaya
Source: PlantRegMap
Method: promoter scan with the factor's binding motif, no further support

Genes with the motif in their promoter (312):
evm.TU.supercontig_126.49, evm.TU.supercontig_53.127, evm.TU.supercontig_120.5, evm.TU.supercontig_83.13, evm.TU.supercontig_26.71, evm.TU.supercontig_10.252, evm.TU.supercontig_66.112, evm.TU.supercontig_178.20, evm.TU.supercontig_736.3, evm.TU.supercontig_48.216, evm.TU.supercontig_31.104, evm.TU.supercontig_64.58, evm.TU.supercontig_23.3, evm.TU.supercontig_116.22, evm.TU.supercontig_3.323, evm.TU.supercontig_37.28, evm.TU.supercontig_50.146, evm.TU.supercontig_65.66, evm.TU.supercontig_29.131, evm.TU.supercontig_46.95, evm.TU.contig_40075, evm.TU.contig_46017, evm.TU.supercontig_109.34, evm.TU.supercontig_19.87, evm.TU.supercontig_222.18,
evm.TU.contig_39738, evm.TU.supercontig_11.149, evm.TU.supercontig_7.18, gevm.TU.contig_35581.1, evm.TU.supercontig_6.385, evm.TU.supercontig_48.52, evm.TU.supercontig_2226.1, evm.TU.supercontig_104.37, evm.TU.supercontig_3.108, evm.TU.supercontig_116.90, evm.TU.supercontig_83.45, evm.TU.supercontig_188.12, evm.TU.contig_30654, evm.TU.supercontig_41.55, evm.TU.supercontig_34.33, evm.TU.supercontig_148.27, evm.TU.supercontig_63.4, evm.TU.supercontig_3.324, evm.TU.supercontig_653.3, evm.TU.supercontig_61.55, evm.TU.supercontig_2.273, evm.TU.supercontig_167.25, evm.TU.supercontig_7.114, evm.TU.supercontig_95.66, evm.TU.supercontig_3.254,
evm.TU.supercontig_82.8, evm.TU.supercontig_3.156, evm.TU.contig_35461, evm.TU.supercontig_118.21, evm.TU.supercontig_46.180, evm.TU.supercontig_1.198, evm.TU.supercontig_46.5, evm.TU.supercontig_263.23, evm.TU.supercontig_3064.2, evm.TU.supercontig_1427.1, evm.TU.contig_38204, evm.TU.supercontig_78.83, evm.TU.supercontig_6.395, gevm.TU.contig_33360.2, evm.TU.supercontig_16.147, evm.TU.supercontig_41.62, evm.TU.supercontig_69.3, evm.TU.supercontig_5.88, evm.TU.supercontig_139.20, evm.TU.supercontig_202.1, evm.TU.supercontig_3.43, evm.TU.supercontig_83.90, evm.TU.supercontig_200.16, evm.TU.supercontig_139.63, evm.TU.supercontig_52.17,
evm.TU.supercontig_64.2, gevm.TU.contig_33096.2, evm.TU.supercontig_34.26, evm.TU.supercontig_48.53, evm.TU.supercontig_56.63, evm.TU.supercontig_17.65, evm.TU.supercontig_487.5, evm.TU.contig_45316, evm.TU.contig_33086, evm.TU.supercontig_36.150, evm.TU.supercontig_96.33, evm.TU.supercontig_2586.1, evm.TU.supercontig_101.34, evm.TU.supercontig_32.70, evm.TU.contig_48086, evm.TU.supercontig_152.35, evm.TU.supercontig_44.52, evm.TU.supercontig_22.62, evm.TU.supercontig_38.19, evm.TU.supercontig_12.67, evm.TU.supercontig_123.15, evm.TU.supercontig_44.111, evm.TU.supercontig_1802.2, evm.TU.supercontig_131.36, evm.TU.contig_41296,
evm.TU.supercontig_53.2, evm.TU.supercontig_80.116, evm.TU.supercontig_195.10, evm.TU.supercontig_89.18, evm.TU.supercontig_75.76, evm.TU.supercontig_92.61, evm.TU.supercontig_37.27, evm.TU.supercontig_44.73, evm.TU.supercontig_8.102, evm.TU.contig_40033, evm.TU.supercontig_64.141, evm.TU.supercontig_7.145, evm.TU.supercontig_66.125, evm.TU.supercontig_628.4, evm.TU.supercontig_3.519, evm.TU.supercontig_58.21, evm.TU.contig_39829, evm.TU.supercontig_64.57, evm.TU.supercontig_31.96, evm.TU.supercontig_95.40, evm.TU.supercontig_20.221, evm.TU.supercontig_736.1, evm.TU.supercontig_1.132, evm.TU.supercontig_190.32, evm.TU.supercontig_8.180,
evm.TU.supercontig_153.16, evm.TU.supercontig_33.97, evm.TU.supercontig_1369.1, evm.TU.supercontig_87.46, evm.TU.supercontig_12.77, evm.TU.supercontig_156.5, evm.TU.supercontig_67.84, evm.TU.supercontig_87.111, evm.TU.supercontig_0.151, evm.TU.supercontig_27.2, evm.TU.supercontig_43.61, evm.TU.supercontig_81.148, evm.TU.supercontig_12.154, evm.TU.contig_44133, evm.TU.supercontig_46.121, evm.TU.supercontig_55.68, evm.TU.supercontig_47.48, evm.TU.supercontig_3.501, evm.TU.supercontig_5.247, evm.TU.supercontig_20.128, evm.TU.supercontig_11.31, evm.TU.supercontig_3.148, evm.TU.supercontig_26.39, evm.TU.supercontig_248.3, gevm.TU.contig_29045.1,
evm.TU.supercontig_112.96, evm.TU.supercontig_97.52, evm.TU.supercontig_19.121, evm.TU.supercontig_59.90, evm.TU.supercontig_139.38, evm.TU.supercontig_77.75, evm.TU.supercontig_97.101, evm.TU.supercontig_107.2, evm.TU.supercontig_20.217, evm.TU.supercontig_5.242, evm.TU.contig_36666, evm.TU.supercontig_125.22, evm.TU.supercontig_89.32, evm.TU.supercontig_33.80, evm.TU.supercontig_13.194, evm.TU.supercontig_5.218, evm.TU.supercontig_373.2, evm.TU.supercontig_119.63, evm.TU.supercontig_76.58, evm.TU.supercontig_112.53, evm.TU.supercontig_46.70, evm.TU.supercontig_43.153, evm.TU.supercontig_84.26, evm.TU.supercontig_55.177, evm.TU.supercontig_86.41,
evm.TU.supercontig_17.113, evm.TU.supercontig_132.38, evm.TU.supercontig_37.171, evm.TU.supercontig_4.105, evm.TU.supercontig_7.7, evm.TU.supercontig_4.126, evm.TU.supercontig_11.176, evm.TU.supercontig_71.33, evm.TU.supercontig_2529.2, evm.TU.supercontig_2.65, evm.TU.supercontig_2198.1, evm.TU.supercontig_19.119, evm.TU.supercontig_122.40, evm.TU.supercontig_229.5, evm.TU.supercontig_373.4, evm.TU.supercontig_85.79, evm.TU.supercontig_46.98, evm.TU.supercontig_157.2, evm.TU.supercontig_131.48, evm.TU.supercontig_9.175, evm.TU.supercontig_81.17, evm.TU.supercontig_9.172, evm.TU.supercontig_45.7, evm.TU.supercontig_234.10, evm.TU.supercontig_11.150,
evm.TU.supercontig_106.61, evm.TU.supercontig_3.366, evm.TU.supercontig_1.213, evm.TU.supercontig_284.10, evm.TU.supercontig_39.50, evm.TU.supercontig_5.350, evm.TU.supercontig_2.5, evm.TU.supercontig_166.7, evm.TU.supercontig_88.23, evm.TU.supercontig_151.30, evm.TU.supercontig_104.62, evm.TU.supercontig_26.23, evm.TU.supercontig_60.80, evm.TU.supercontig_198.32, evm.TU.supercontig_152.53, evm.TU.contig_44850, evm.TU.supercontig_161.4, evm.TU.supercontig_32.8, evm.TU.supercontig_567.1, evm.TU.supercontig_1882.1, evm.TU.supercontig_0.122, evm.TU.supercontig_170.25, evm.TU.supercontig_98.26, evm.TU.supercontig_2.346, evm.TU.supercontig_83.64,
evm.TU.supercontig_101.49, evm.TU.supercontig_100.14, evm.TU.supercontig_40.59, evm.TU.supercontig_3.514, evm.TU.supercontig_26.250, evm.TU.supercontig_82.22, evm.TU.supercontig_2829.2, evm.TU.supercontig_119.84, evm.TU.supercontig_686.3, evm.TU.supercontig_27.193, evm.TU.supercontig_300.4, evm.TU.supercontig_53.122, evm.TU.supercontig_80.95, evm.TU.contig_44189, evm.TU.supercontig_118.16, evm.TU.supercontig_50.41, evm.TU.supercontig_21.172, evm.TU.supercontig_13.45, evm.TU.supercontig_74.72, evm.TU.supercontig_94.20, evm.TU.supercontig_8.29, evm.TU.supercontig_120.26, evm.TU.supercontig_161.39, evm.TU.supercontig_101.19, evm.TU.supercontig_107.1,
evm.TU.contig_32310, evm.TU.supercontig_223.20, evm.TU.supercontig_209.14, evm.TU.supercontig_34.98, evm.TU.supercontig_8.92, evm.TU.supercontig_64.39, evm.TU.supercontig_36.67, evm.TU.supercontig_1556.2, evm.TU.supercontig_8.28, evm.TU.supercontig_17.6, evm.TU.supercontig_11.127, evm.TU.supercontig_70.38, gevm.TU.contig_29023.2, evm.TU.supercontig_53.99, evm.TU.supercontig_91.80, evm.TU.supercontig_48.2, evm.TU.supercontig_48.213, evm.TU.supercontig_83.18, evm.TU.supercontig_2754.1, evm.TU.supercontig_65.107, evm.TU.supercontig_12.198, evm.TU.supercontig_104.36, evm.TU.supercontig_148.26, evm.TU.supercontig_20.225, evm.TU.supercontig_42.10,
evm.TU.contig_38931, evm.TU.supercontig_3.67, evm.TU.supercontig_486.3, evm.TU.supercontig_5.138, evm.TU.supercontig_395.4, evm.TU.supercontig_31.56, evm.TU.supercontig_64.122, evm.TU.supercontig_160.12, evm.TU.supercontig_9.3, evm.TU.supercontig_51.17, evm.TU.supercontig_9.13, evm.TU.supercontig_36.66, evm.TU.supercontig_0.159, evm.TU.contig_37041, evm.TU.supercontig_90.42, evm.TU.supercontig_250.9, evm.TU.supercontig_85.78, evm.TU.supercontig_152.36, evm.TU.supercontig_20.73, evm.TU.supercontig_141.5, evm.TU.supercontig_34.211, evm.TU.supercontig_19.52, evm.TU.supercontig_18.53, evm.TU.supercontig_94.78, evm.TU.supercontig_65.134,
evm.TU.supercontig_71.32, evm.TU.supercontig_9.230, evm.TU.supercontig_43.125, evm.TU.supercontig_142.50, evm.TU.supercontig_138.48, evm.TU.supercontig_12.45, evm.TU.supercontig_13.145, evm.TU.supercontig_99.47, evm.TU.supercontig_42.168, evm.TU.supercontig_129.6, evm.TU.supercontig_92.50, evm.TU.contig_33769
